# Fam3d
Organism: Rattus norvegicus (translated from human by orthology)
Evidence: text mining, prediction, high-throughput screens or automatic expansion of pathway diagrams; not curated as such by hand
Identifier: A0A0G2JXJ3

Text-mined or predicted regulation:
Transcription factors without a cited paper, each regulates transcription of Fam3d: A0A8I5ZMQ8, Fos, Gata2, Prdm14, Tal1 [PAZAR, DoRothEA confidence D]; A6IXY6, Nfe2l1 [ReMap, DoRothEA confidence D]; Cdx2, Ehf [ARACNe-GTEx, ReMap, DoRothEA confidence C]